proline degradation

Organism: Zea mays
Source: MaizeCyc Gramene table (computationally predicted pathway/genome database)

Reaction steps:
1. L-proline + an oxidized electron carrier <=> (S)-1-pyrroline-5-carboxylate + a reduced two electron carrier + H+ (EC 1.5.99.8; RXN-821)
   enzyme: Proline dehydrogenase, encoded by GBWI-84233, GBWI-52963
2. (S)-1-pyrroline-5-carboxylate + NAD+ + 2 H2O => H+ + L-glutamate + NADH (EC 1.5.1; PYRROLINECARBDEHYDROG-RXN)
   enzyme: Glutamate-5-semialdehyde dehydrogenase, encoded by GBWI-70202, GBWI-70203, GBWI-50198, GBWI-86018
   enzyme: Coniferyl-aldehyde dehydrogenase, encoded by GBWI-62382, GBWI-76956, GBWI-56484, GBWI-56487, GBWI-76955
   enzyme: Succinate-semialdehyde dehydrogenase (NAD(+)), encoded by GBWI-66335, GBWI-72749
   enzyme: 1-pyrroline-5-carboxylate dehydrogenase, encoded by GBWI-63916, GBWI-60815
   enzyme: Methylmalonate-semialdehyde dehydrogenase (acylating), encoded by GBWI-71229
   enzyme: Glyceraldehyde-3-phosphate dehydrogenase (NADP(+)), encoded by GBWI-70266

Genes (17): GBWI-84233, GBWI-52963, GBWI-70202, GBWI-70203, GBWI-62382, GBWI-76956, GBWI-66335, GBWI-63916, GBWI-50198, GBWI-56484, GBWI-71229, GBWI-86018, GBWI-56487, GBWI-72749, GBWI-70266, GBWI-60815, GBWI-76955

Identifier: PROUT-PWY
Synonyms: L-proline utilization
Pathway class: L-proline Degradation
Evidence in the reference record: experimental

Summary (from the reference record of this pathway):
Like in other organisms, proline degradation in plants is catalyzed by sequential actions of two enzymes, proline dehydrogenase 1 and 1-pyrroline-5-carboxylate dehydrogenase. The cofactor of the former is unknown, whereas 1-pyrroline-5-carboxylate dehydrogenase uses both NAD+ and NADP+ as a cofactor, with a preference for NAD+. Both enzymes are localized in the mitochondria [PMID 12223682].
